# REM1 targets

Organism: Arabidopsis thaliana
Source: PlantRegMap
Method: promoter motif matches that lie in conserved elements or pass the FunTFBS conservation filter

Targets with a functional binding site (FunTFBS) (3):
AT1G23680, AT2G07763, AT2G07762

Targets with a motif in a conserved element (75):
AGP18, ARAC5, AT1G02305, AT1G17130, AT1G27470, AT1G28070, AT1G29080, AT1G51340, AT1G64590, AT1G67540, AT2G07695, AT2G07766, AT2G07793, AT2G18721, AT2G21237, AT2G30940, AT2G35810, AT2G40350, AT3G04950, AT3G08780, AT3G08790, AT3G46270, AT3G49810, AT3G53560, AT3G56140,
AT3G59580, AT4G09890, AT4G28652, AT4G32915, AT4G34660, AT4G34670, AT4G35750, AT4G37500, AT5G16960, AT5G27990, AT5G37478, AT5G42092, AT5G44990, AT5G52370, AT5G52390, AT5G52790, AT5G67610, ATMG00350, ATMG00360, ATMG00420, ATMG01160, ATMG01280, BGAL14, bZIP, CLT2,
COPT4, cox2, CPK30, CTC1, ENODL8, EPC1, GRF10, HMT-1, HO4, IMK2, LBD11, NTRB, OBE2, OFP11, PBC2, PHT1;8, psbC, PUP18, RL1, RLK902, RUS1, UMAMIT36, WAVH1, WRKY45, ZFP7

Transcription factor gene: AT4G31610
Family: B3
Product: Transcriptional factor B3 family protein
